Receptor: CEACAM1
Organism: Canis lupus familiaris

Ligands in cell-cell communication lists:
- CEACAM1: listed by ConnectomeDB2025; inferred from the human pair; PMID 11520797
- CEACAM20: listed by ConnectomeDB2025; inferred from the human pair; PMID 24743304, 15905509, 35141051